FMN biosynthesis in Marinobacter maroccanus

Class: Cofactor biosynthesis. Proteins placed by automatic annotation (unreviewed entries).

Sub-pathway: FMN from riboflavin (ATP route)
Step 1 of 1: riboflavin kinase (EC 2.7.1.26); FAD synthase (EC 2.7.7.2). Genes: KEHDKFFH_17780 (A0A2S5Z5Z3)
  riboflavin + ATP = FMN + ADP + H(+) [RHEA:14357]
  FMN + ATP + H(+) = FAD + diphosphate [RHEA:17237]
